Organism: Homo sapiens

Components:
1. GSTA4 (Glutathione S-transferase A4, UniProt O15217)
2. STARD6 (StAR-related lipid transfer protein 6, UniProt P59095)

hu.MAP: huMAP3_05333.1
Evidence: machine learning method evidence used in automatic assertion (ECO:0008004)

Complex: Predicted complex GSTA4-STARD6
Complex Portal accession: CPX-25191